Pathway: Protein export - Azospirillum lipoferum
KEGG pathway ali03060
Organism: Azospirillum lipoferum (Prokaryotes > Bacteria > Alphaproteobacteria > Azospirillum)
Projected from a reference pathway through KEGG orthologs, so not all of it need apply to this organism.
Class: Genetic Information Processing > Folding, sorting and degradation

## Genes
- secY (AZOLI_0481): Preprotein translocase secY subunit [K03076]
- secE (AZOLI_0442): preprotein translocase membrane subunit [K03073]
- secG (AZOLI_1223): preprotein translocase membrane subunit [K03075]
- secF (AZOLI_1394): Protein-export membrane protein secF [K03074]
- secD (AZOLI_1395): Protein-export membrane protein secD [K12257]
- AZOLI_1396: Preprotein translocase subunit YajC [K03210]
- oxaA (AZOLI_0378): Inner membrane insertion protein [K03217]
- secA (AZOLI_0218): Preprotein translocase secA subunit [K03070; EC 7.4.2.8]
- secB (AZOLI_3039): protein export chaperone [K03071]
- ffh (AZOLI_0370): GTPase of the signal recognition particle [K03106; EC 3.6.5.4]
- AZOLI_misc_RNA_8: SRP_bact [K01983]
- ftsY (AZOLI_0690): cell division protein [K03110]
- tatE (AZOLI_2324): Sec-independent protein translocase [K03116]
- tatA (AZOLI_p10765): TatABCE protein translocation system subunit [K03116]
- tatB (AZOLI_p10764): TatABCE protein translocation system subunit [K03117]
- tatC (AZOLI_p10763): TatABCE protein translocation system subunit [K03118]
- lepB (AZOLI_1505): Signal peptidase I [K03100; EC 3.4.21.89]
- lspA (AZOLI_0608): Lipoprotein signal peptidase [K03101; EC 3.4.23.36]
